Thiamine metabolism - Arachidicoccus soli
KEGG pathway ark00730
Organism: Arachidicoccus soli (Prokaryotes > Bacteria > Bacteroidota > Arachidicoccus)
Derived from the reference map by orthology, which does not show that the pathway is active here.
Class: Metabolism > Metabolism of cofactors and vitamins

Thiamine biosynthesis, prokaryotes, AIR (+ DXP/tyrosine) => TMP/TPP (module M00127, partly present):
Step 1: Sulfur-carrier protein => Adenylyl-[sulfur-carrier protein]. Reaction R07459. No gene is listed for this step.
Step 2: Adenylyl-[sulfur-carrier protein] => Thiocarboxy-[sulfur-carrier protein]. Reaction R07461. No gene is listed for this step.
Step 3: New starting compound: L-Tyrosine => Iminoglycine. L-Tyrosine + S-Adenosyl-L-methionine + Reduced acceptor <=> Iminoglycine + 4-Cresol + 5'-Deoxyadenosine + L-Methionine + Acceptor (R10246, EC 4.1.99.19). Catalysed by 2-iminoacetate synthase: thiH (D6B99_08885).
Step 4: 1-Deoxy-D-xylulose 5-phosphate + Iminoglycine + Thiocarboxy-[sulfur-carrier protein] => 2-[(2R,5Z)-2-Carboxy-4-methylthiazol-5(2H)-ylidene]ethyl phosphate. 1-Deoxy-D-xylulose 5-phosphate + Iminoglycine + Thiocarboxy-[sulfur-carrier protein] <=> 2-[(2R,5Z)-2-Carboxy-4-methylthiazol-5(2H)-ylidene]ethyl phosphate + Sulfur-carrier protein + 2 H2O (R10247, EC 2.8.1.10). Catalysed by thiazole synthase: D6B99_08880.
Step 5: 2-[(2R,5Z)-2-Carboxy-4-methylthiazol-5(2H)-ylidene]ethyl phosphate => 2-(2-Carboxy-4-methylthiazol-5-yl)ethyl phosphate. Reaction R09977. No gene is listed for this step.
Step 6: New starting compound: Aminoimidazole ribotide => 4-Amino-2-methyl-5-(phosphooxymethyl)pyrimidine. Aminoimidazole ribotide + S-Adenosyl-L-methionine <=> 4-Amino-2-methyl-5-(phosphooxymethyl)pyrimidine + 5'-Deoxyadenosine + L-Methionine + Formate + CO (R03472, EC 4.1.99.17). Catalysed by phosphomethylpyrimidine synthase: thiC (D6B99_08860).
Step 7: 4-Amino-2-methyl-5-(phosphooxymethyl)pyrimidine => 4-Amino-5-hydroxymethyl-2-methylpyrimidine diphosphate. ATP + 4-Amino-2-methyl-5-(phosphooxymethyl)pyrimidine <=> ADP + 4-Amino-5-hydroxymethyl-2-methylpyrimidine diphosphate (R04509, EC 2.7.4.7). Catalysed by hydroxymethylpyrimidine/phosphomethylpyrimidine kinase: D6B99_08870.
Step 8: 4-Amino-5-hydroxymethyl-2-methylpyrimidine diphosphate + 2-(2-Carboxy-4-methylthiazol-5-yl)ethyl phosphate => Thiamin monophosphate. 4-Amino-5-hydroxymethyl-2-methylpyrimidine diphosphate + 2-(2-Carboxy-4-methylthiazol-5-yl)ethyl phosphate <=> Thiamin monophosphate + Diphosphate + CO2 (R10712, EC 2.5.1.3). Catalysed by thiamine-phosphate pyrophosphorylase: D6B99_08865, thiE (D6B99_08875).
Step 9: Thiamin monophosphate => Thiamin diphosphate. ATP + Thiamin monophosphate <=> ADP + Thiamin diphosphate (R00617, EC 2.7.4.16). Catalysed by thiamine-monophosphate kinase: thiL (D6B99_00365).

Thiamine salvage pathway, HMP/HET => TMP (module M00899, partly present):
Step 1: 5-(2-Hydroxyethyl)-4-methylthiazole => 4-Methyl-5-(2-phosphooxyethyl)thiazole. Reaction R04448. No gene is listed for this step.
Step 2: New starting compound: 4-Amino-5-hydroxymethyl-2-methylpyrimidine => 4-Amino-2-methyl-5-(phosphooxymethyl)pyrimidine. ATP + 4-Amino-5-hydroxymethyl-2-methylpyrimidine <=> ADP + 4-Amino-2-methyl-5-(phosphooxymethyl)pyrimidine (R03471, EC 2.7.1.49). Catalysed by hydroxymethylpyrimidine/phosphomethylpyrimidine kinase: D6B99_08870.
Step 3: 4-Amino-2-methyl-5-(phosphooxymethyl)pyrimidine => 4-Amino-5-hydroxymethyl-2-methylpyrimidine diphosphate. Reaction R04509 (D6B99_08870), as in step 7 of module M00127.
Step 4: 4-Amino-5-hydroxymethyl-2-methylpyrimidine diphosphate + 4-Methyl-5-(2-phosphooxyethyl)thiazole => Thiamin monophosphate. 4-Amino-5-hydroxymethyl-2-methylpyrimidine diphosphate + 4-Methyl-5-(2-phosphooxyethyl)thiazole <=> Diphosphate + Thiamin monophosphate (R03223, EC 2.5.1.3). Catalysed by thiamine-phosphate pyrophosphorylase: D6B99_08865, thiE.

Further reactions:
* Thiamin monophosphate => Thiamine. Thiamin monophosphate + H2O <=> Thiamine + Orthophosphate (R02135, EC 3.1.3.100). Catalysed by ribosome biogenesis GTPase / thiamine phosphate phosphatase: rsgA (D6B99_00610).
* Thiamin diphosphate => Thiamin monophosphate. Thiamin diphosphate + H2O <=> Thiamin monophosphate + Orthophosphate (R00615, EC 3.6.1.-). Catalysed by ribosome biogenesis GTPase / thiamine phosphate phosphatase: rsgA.
* Thiamin diphosphate => Thiamin triphosphate. Thiamin diphosphate + ADP <=> Thiamin triphosphate + AMP (R11319, EC 2.7.4.3). Catalysed by adenylate kinase: D6B99_15090.
* D-Glyceraldehyde 3-phosphate + Pyruvate => 1-Deoxy-D-xylulose 5-phosphate. Pyruvate + D-Glyceraldehyde 3-phosphate <=> 1-Deoxy-D-xylulose 5-phosphate + CO2 (R05636, EC 2.2.1.7). Catalysed by 1-deoxy-D-xylulose-5-phosphate synthase: D6B99_00405.
* [Enzyme]-cysteine + L-Cysteine => [Enzyme]-S-sulfanylcysteine. [Enzyme]-cysteine + L-Cysteine <=> [Enzyme]-S-sulfanylcysteine + L-Alanine (R07460, EC 2.8.1.7). Catalysed by cysteine desulfurase: D6B99_14075, D6B99_14150.
